MapMan bin: Coenzyme metabolism > chlorophyll metabolism
Species: Pisum sativum
Database: MapMan bin assignment (PLAZA 5.0)
Identifier: 7.13
Parent bin: Coenzyme metabolism
Child terms with annotated genes: Coenzyme metabolism > chlorophyll metabolism > chlorophyll biosynthesis (16); Coenzyme metabolism > chlorophyll metabolism > chlorophyll catabolism (10); Coenzyme metabolism > chlorophyll metabolism > chlorophyll homeostasis (1)

Coenzyme metabolism > chlorophyll metabolism > chlorophyll biosynthesis (16):
Psat2g022920 Psat5g146440 Psat7g214800 Psat7g118680 Psat1g187280 Psat4g044600 Psat5g245240 Psat6g120040 Psat4g097360 Psat6g041720 Psat3g126440 Psat7g039320 Psat4g050200 Psat3g082520 Psat0s3604g0040 Psat1g200160

Coenzyme metabolism > chlorophyll metabolism > chlorophyll catabolism (10):
- Psat7g223720
- Psat5g084000
- Psat7g067120
- Psat6g112920
- Psat1g035200
- Psat2g181040
- Psat6g109520
- Psat2g006800
- Psat5g211600
- Psat6g103560

Coenzyme metabolism > chlorophyll metabolism > chlorophyll homeostasis (1):
Psat2g173200
